# Coenzyme metabolism > tetrapyrrol biosynthesis > siroheme biosynthesis > uroporphyrinogen III methyltransferase

Organism: Lonicera japonica
Source: MapMan bin assignment (PLAZA 5.0)

Genes assigned to this bin (1):
- Lj7A567T29

Identifier: 7.12.3.1
Parent bin: Coenzyme metabolism > tetrapyrrol biosynthesis > siroheme biosynthesis
